# GPR19
Organism: Equus caballus

Ligands in cell-cell communication lists:
- ENHO: listed by ConnectomeDB2025; inferred from the human pair; PMID 28476646